Pathway: Ether lipid metabolism - Aliarcobacter lanthieri
KEGG pathway alan00565
Organism: Aliarcobacter lanthieri (Prokaryotes > Bacteria > Campylobacterota > Aliarcobacter)
Projected from a reference pathway through KEGG orthologs, so not all of it need apply to this organism.
Class: Metabolism > Lipid metabolism

## Reactions
- O-1-Alk-1-enyl-2-acyl-sn-glycero-3-phosphoethanolamine => 1-(1-Alkenyl)-sn-glycero-3-phosphoethanolamine. O-1-Alk-1-enyl-2-acyl-sn-glycero-3-phosphoethanolamine + H2O <=> 1-(1-Alkenyl)-sn-glycero-3-phosphoethanolamine + Carboxylate (R07379, EC 3.1.1.4). Catalysed by phospholipase A1/A2: pldA (ALANTH_0914).
- 1-Radyl-2-acyl-sn-glycero-3-phosphocholine => 1-Organyl-2-lyso-sn-glycero-3-phosphocholine. 1-Radyl-2-acyl-sn-glycero-3-phosphocholine + H2O <=> 1-Organyl-2-lyso-sn-glycero-3-phosphocholine + Carboxylate (R07387, EC 3.1.1.4). Catalysed by phospholipase A1/A2: pldA.
